EMBL GEMs Streptomyces himastatinicus ATCC 53653: Transport
Organism: Streptomyces himastatinicus ATCC 53653
100 reactions and 129 genes.
The model file names no subsystems; reactions are grouped by the subsystem or pathway that their identifiers have in BiGG, VMH, KEGG or MetaCyc, so a group may be only a fragment of its pathway.

1. 2  hydroxymethyl phenol transport inout via proton symport (2HXMPt6)
   H+ [extracellular space] + 2 Hydroxymethyl phenol [extracellular space] <-> H+ [cytosol] + 2 Hydroxymethyl phenol [cytosol]

2. 2 Phosphoglycolate transport inout via proton symport (2PGLYCt6)
   H+ [extracellular space] + 2-Phosphoglycolate [extracellular space] <-> 2-Phosphoglycolate [cytosol] + H+ [cytosol]

3. 3  AMP transport inout via proton symport (3AMPt6)
   3'-AMP [extracellular space] + H+ [extracellular space] <-> H+ [cytosol] + 3'-AMP [cytosol]

4. 3  CMP transport in via proton symport (3CMPt6)
   3'-cmp [extracellular space] + H+ [extracellular space] <-> H+ [cytosol] + 3'-cmp [cytosol]

5. Guanosine 3  phsophate transport inout via proton symport (3GMPt6)
   3'-GMP [extracellular space] + H+ [extracellular space] <-> H+ [cytosol] + 3'-GMP [cytosol]

6. 3  UMP transport in via proton symport (3UMPt6)
   3'-UMP [extracellular space] + H+ [extracellular space] <-> H+ [cytosol] + 3'-UMP [cytosol]

7. L arabinitol transport via passive diffusion (ABTt_1)
   L Arabinitol [extracellular space] <-> L Arabinitol [cytosol]

8. Adenosine transport in via proton symport (ADNt2)
   Adenosine [extracellular space] + H+ [extracellular space] -> Adenosine [cytosol] + H+ [cytosol]
   Genes: WP_009712565.1

9. L-arabinose transport via ABC system (ARBabc), EC 3.6.3.17
   ATP [cytosol] + H2O [cytosol] + L-Arabinose [extracellular space] -> ADP [cytosol] + L-Arabinose [cytosol] + H+ [cytosol] + Phosphate [cytosol]
   Genes: WP_009720042.1 or (WP_009712802.1 and WP_009712803.1 and WP_009712832.1)

10. L-arabinose transport via proton symport (ARBt2r)
   L-Arabinose [extracellular space] + H+ [extracellular space] <-> L-Arabinose [cytosol] + H+ [cytosol]
   Genes: WP_009720390.1

11. Arbutin transport via PEPPyr PTS (ARBTpts)
   Phosphoenolpyruvate [cytosol] + Arbutin [extracellular space] -> Arbutin 6-phosphate [cytosol] + Pyruvate [cytosol]

12. L asparagine reversible transport via proton symport (ASNt2r)
   L-Asparagine [extracellular space] + H+ [extracellular space] <-> L-Asparagine [cytosol] + H+ [cytosol]
   Genes: WP_086015850.1

13. Beta Alanine transport in via proton symport (BALAt2r)
   Beta-Alanine [extracellular space] + H+ [extracellular space] -> Beta-Alanine [cytosol] + H+ [cytosol]
   Genes: WP_009713143.1

14. Butanesulfonate transport via ABC system (BUTSabc)
   ATP [cytosol] + H2O [cytosol] + Butanesulfonate [extracellular space] -> ADP [cytosol] + H+ [cytosol] + Phosphate [cytosol] + Butanesulfonate [cytosol]
   Genes: WP_009713402.1 and WP_009720605.1 and WP_086015785.1

15. Choline transport via ABC system (CHLabc)
   ATP [cytosol] + H2O [cytosol] + Choline [extracellular space] -> ADP [cytosol] + Choline [cytosol] + H+ [cytosol] + Phosphate [cytosol]
   Genes: WP_009717353.1 and WP_009717355.1 and WP_009717356.1 and WP_039938774.1

16. Choline sulfate transport in via ABC system (CHOLSabc_1)
   ATP [cytosol] + H2O [cytosol] + Choline sulfate [extracellular space] -> ADP [cytosol] + H+ [cytosol] + Phosphate [cytosol] + Choline sulfate [cytosol]

17. Citrate transport in via Ca complex (CITt14)
   Calcium [extracellular space] + Citrate [extracellular space] + H+ [extracellular space] -> Calcium [cytosol] + Citrate [cytosol] + H+ [cytosol]
   Genes: WP_009712724.1

18. Chloride transport via proton antiport (2:1) (periplasm) (CLt3r_2)
   H+ [cytosol] + 2 Chloride [extracellular space] <-> 2 Chloride [cytosol] + H+ [extracellular space]

19. Cobalt (Co+2) transport via diffusion (extracellular to cytoplasm) (COBALTt5)
   Co2+ [cytosol] <-> Co2+ [extracellular space]
   Genes: WP_009716692.1

20. L-carnitine transport via ABC system (CRNabc)
   ATP [cytosol] + H2O [cytosol] + L-Carnitine [extracellular space] -> ADP [cytosol] + L-Carnitine [cytosol] + H+ [cytosol] + Phosphate [cytosol]
   Genes: WP_009717353.1 and WP_009717355.1 and WP_009717356.1 and WP_039938774.1

21. Cytosine transport in via proton symport (CSNt2)
   Cytosine [extracellular space] + H+ [extracellular space] -> Cytosine [cytosol] + H+ [cytosol]
   Genes: WP_009712565.1 or WP_039937766.1

22. Dihydroxyacetone transport via facilitated diffusion (DHAt)
   Dihydroxyacetone [extracellular space] <-> Dihydroxyacetone [cytosol]

23. Ethanolamine transport inout via proton symport (ETHAt6)
   Ethanolamine [extracellular space] + H+ [extracellular space] -> Ethanolamine [cytosol] + H+ [cytosol]
   Genes: WP_039940830.1

24. Ethanesulfonate transport via ABC system (ETHSabc)
   ATP [cytosol] + H2O [cytosol] + Ethanesulfonate [extracellular space] -> ADP [cytosol] + H+ [cytosol] + Phosphate [cytosol] + Ethanesulfonate [cytosol]
   Genes: WP_009713402.1 and WP_009720605.1 and WP_086015785.1

25. Iron (II) transport via ABC system (FE2abc)
   ATP [cytosol] + H2O [cytosol] + Fe2+ [extracellular space] -> ADP [cytosol] + Fe2+ [cytosol] + H+ [cytosol] + Phosphate [cytosol]
   Genes: WP_009718543.1 and WP_039939975.1

26. Iron (III) transport via ABC system (FE3abc), EC 3.6.3.30
   ATP [cytosol] + H2O [cytosol] + Fe3+ [extracellular space] -> ADP [cytosol] + Fe3+ [cytosol] + H+ [cytosol] + Phosphate [cytosol]
   Genes: WP_009718543.1 and WP_039939975.1

27. Ferric iron uptake, plasma membrane (FE3t)
   Fe3+ [extracellular space] -> Fe3+ [cytosol]
   Genes: WP_009718442.1 and WP_009718443.1 and WP_009718444.1

28. Iron  III  dicitrate transport via ABC system (FEDCabc)
   ATP [cytosol] + H2O [cytosol] + 2 Citrate [extracellular space] + Fe3+ [extracellular space] -> ADP [cytosol] + 2 Citrate [cytosol] + Fe3+ [cytosol] + H+ [cytosol] + Phosphate [cytosol]
   Genes: WP_009712320.1 and WP_009717005.1 and WP_009718400.1

29. D-fructose transport in via proton symport (periplasm) (FRUt3)
   D-Fructose [periplasm] + H+ [periplasm] -> D-Fructose [cytosol] + H+ [cytosol]
   Genes: WP_009714755.1

30. Fumarate reversible transport via symport (FUMt2r)
   Fumarate [extracellular space] + H+ [extracellular space] <-> Fumarate [cytosol] + H+ [cytosol]
   Genes: WP_009714919.1 or WP_009715634.1

31. D-galactonate transport via proton symport, reversible (GALCTNt2r)
   D-Galactonate [extracellular space] + H+ [extracellular space] <-> D-Galactonate [cytosol] + H+ [cytosol]
   Genes: WP_009718255.1

32. D galactose transport in via proton symport (GALt2)
   D-Galactose [extracellular space] + H+ [extracellular space] -> D-Galactose [cytosol] + H+ [cytosol]
   Genes: WP_009718156.1 or WP_009720390.1

33. Galactitol transport via PEP:Pyr PTS (GALTpts)
   Phosphoenolpyruvate [cytosol] + Galactitol [extracellular space] -> Galactitol 1-phosphate [cytosol] + Pyruvate [cytosol]

34. D-galacturonate transport via proton symport, reversible (GALURt2r)
   D-Galacturonate [extracellular space] + H+ [extracellular space] <-> D-Galacturonate [cytosol] + H+ [cytosol]
   Genes: WP_009720545.1 or WP_009721133.1

35. D-glucose transport via ABC system (GLCabc), EC 3.6.3.17
   ATP [cytosol] + H2O [cytosol] + D-Glucose [extracellular space] -> ADP [cytosol] + D-Glucose [cytosol] + H+ [cytosol] + Phosphate [cytosol]
   Genes: WP_009719883.1 and WP_009720457.1 and WP_009720458.1

36. D gluconate transport via proton symport (GLCNt2ir)
   H+ [extracellular space] + D Gluconate [extracellular space] -> H+ [cytosol] + D Gluconate [cytosol]
   Genes: WP_009715387.1

37. D-gluconate transport via proton symport, reversible (GLCNt2r)
   D-Gluconate [extracellular space] + H+ [extracellular space] <-> D-Gluconate [cytosol] + H+ [cytosol]
   Genes: WP_009720272.1

38. D-glucose transport via PEP:Pyr PTS (GLCpts)
   Phosphoenolpyruvate [cytosol] + D-Glucose [extracellular space] -> D-Glucose 6-phosphate [cytosol] + Pyruvate [cytosol]
   Genes: WP_009713211.1 or (WP_009713211.1 and WP_078510412.1)

39. D-glucuronate transport via proton symport, reversible (GLCURt2r)
   D-Glucuronate [extracellular space] + H+ [extracellular space] <-> D-Glucuronate [cytosol] + H+ [cytosol]
   Genes: WP_009720545.1 or WP_009721133.1

40. L-glutamine transport via ABC system (GLNabc), EC 3.6.3.21
   ATP [cytosol] + H2O [cytosol] + L-Glutamine [extracellular space] -> ADP [cytosol] + L-Glutamine [cytosol] + H+ [cytosol] + Phosphate [cytosol]
   Genes: (WP_009715131.1 and WP_009715132.1 and WP_009720776.1) or (WP_009714225.1 and WP_009714604.1 and WP_009714606.1 and WP_039938977.1)

41. L-glutamate transport via ABC system (GLUabc), EC 3.6.3.21
   ATP [cytosol] + H2O [cytosol] + L-Glutamate [extracellular space] -> ADP [cytosol] + L-Glutamate [cytosol] + H+ [cytosol] + Phosphate [cytosol]
   Genes: WP_009720774.1 and WP_009720775.1

42. L glutamate transport via proton symport  reversible (GLUt2r)
   L-Glutamate [extracellular space] + H+ [extracellular space] <-> L-Glutamate [cytosol] + H+ [cytosol]
   Genes: WP_009715725.1 or WP_039938106.1

43. Glucan transport via ATP transporter (GLUCAN2abc)
   ATP [cytosol] + H2O [cytosol] + Beta-1,3/1,4-glucan (Barley, n=6, Glc beta1->3,4 Glc) [extracellular space] -> ADP [cytosol] + H+ [cytosol] + Phosphate [cytosol] + Beta-1,3/1,4-glucan (Barley, n=6, Glc beta1->3,4 Glc) [cytosol]

44. Glucan transport via ATP transporter (GLUCANabc)
   ATP [cytosol] + H2O [cytosol] + Beta-1,3/1,4-glucan (Barley, n=4, Glc beta1->3,4 Glc) [extracellular space] -> ADP [cytosol] + H+ [cytosol] + Phosphate [cytosol] + Beta-1,3/1,4-glucan (Barley, n=4, Glc beta1->3,4 Glc) [cytosol]

45. Na+/glutamate symport (GLUt4)
   L-Glutamate [extracellular space] + Sodium [extracellular space] -> L-Glutamate [cytosol] + Sodium [cytosol]
   Genes: WP_039938106.1

46. Glycine betaine transport via ABC system (GLYBabc)
   ATP [cytosol] + H2O [cytosol] + Glycine betaine [extracellular space] -> ADP [cytosol] + Glycine betaine [cytosol] + H+ [cytosol] + Phosphate [cytosol]
   Genes: (WP_009717137.1 and WP_009719207.1 and WP_009719208.1) or (WP_009717353.1 and WP_009717355.1 and WP_009717356.1 and WP_039938774.1)

47. Glycine betaine transport via proton symport, reversible (GLYBt2r)
   Glycine betaine [extracellular space] + H+ [extracellular space] <-> Glycine betaine [cytosol] + H+ [cytosol]
   Genes: WP_009713894.1

48. Sn-Glycerol 3-phosphate transport via ABC system (GLYC3Pabc), EC 3.6.3.20
   ATP [cytosol] + H2O [cytosol] + Glycerol 3-phosphate [extracellular space] -> ADP [cytosol] + Glycerol 3-phosphate [cytosol] + H+ [cytosol] + Phosphate [cytosol]
   Genes: (WP_009718872.1 and WP_009719884.1 and WP_039939983.1) or (WP_009712831.1 and WP_009718080.1 and WP_009719883.1 and WP_039939923.1) or (WP_009716939.1 and WP_009718901.1 and WP_009720155.1 and WP_039939983.1)

49. Glycerol transport via uniport (facilitated diffusion) (GLYCt1)
   Glycerol [extracellular space] -> Glycerol [cytosol]
   Genes: WP_009719173.1

50. Hexanesulfonate transport via ABC system (HEXSabc)
   ATP [cytosol] + H2O [cytosol] + Hexanesulfonate [extracellular space] -> ADP [cytosol] + H+ [cytosol] + Phosphate [cytosol] + Hexanesulfonate [cytosol]
   Genes: WP_009713402.1 and WP_009720605.1 and WP_086015785.1

51. Ydroxyphenylacetate transport in via proton symporter (HPACt2r)
   H+ [extracellular space] + 4-Hydroxyphenylacetate [extracellular space] <-> H+ [cytosol] + 4-Hydroxyphenylacetate [cytosol]
   Genes: WP_039937105.1

52. Hydroquinone transport inout via proton symport (HQNt6)
   H+ [extracellular space] + Hydroquinone [extracellular space] <-> H+ [cytosol] + Hydroquinone [cytosol]

53. Inosine transport in via proton symport (INSt2)
   H+ [extracellular space] + Inosine [extracellular space] -> H+ [cytosol] + Inosine [cytosol]
   Genes: WP_009712565.1

54. Inositol transport in via ABC transport (INSTabc)
   ATP [cytosol] + H2O [cytosol] + Myo-Inositol [extracellular space] -> ADP [cytosol] + H+ [cytosol] + Myo-Inositol [cytosol] + Phosphate [cytosol]
   Genes: WP_009713295.1 and WP_009714923.1 and WP_009714924.1 and WP_050799857.1

55. Inositol transport in via proton symport (INSTt2)
   H+ [extracellular space] + Myo-Inositol [extracellular space] <-> H+ [cytosol] + Myo-Inositol [cytosol]
   Genes: WP_009719967.1

56. Isethionate transport via ABC system (ISTNTabc)
   ATP [cytosol] + H2O [cytosol] + Isethionate [extracellular space] -> ADP [cytosol] + H+ [cytosol] + Phosphate [cytosol] + Isethionate [cytosol]
   Genes: WP_009713402.1 and WP_009720605.1 and WP_086015785.1

57. Lactose transport via ABC system (import) (LCTSabc)
   ATP [cytosol] + H2O [cytosol] + Lactose [extracellular space] -> ADP [cytosol] + H+ [cytosol] + Lactose [cytosol] + Phosphate [cytosol]
   Genes: (WP_009713536.1 and WP_009713538.1 and WP_009721051.1) or (WP_009717771.1 and WP_009717772.1 and WP_086015853.1)

58. L LACt3 (L_LACt3)
   L-Lactate [cytosol] + H+ [extracellular space] -> H+ [cytosol] + L-Lactate [extracellular space]
   Genes: WP_039937860.1

59. Laminoribiose transport via ABC-transporter (LMN2abc)
   ATP [cytosol] + H2O [cytosol] + Laminaribiose [extracellular space] -> ADP [cytosol] + H+ [cytosol] + Phosphate [cytosol] + Laminaribiose [cytosol]

60. L lysine transport out via proton antiport reversible (LYSt3r)
   L-Lysine [cytosol] + H+ [extracellular space] -> H+ [cytosol] + L-Lysine [extracellular space]
   Genes: WP_039938718.1

61. L malate reversible transport via proton symport (MALt2r)
   H+ [extracellular space] + L-Malate [extracellular space] <-> H+ [cytosol] + L-Malate [cytosol]
   Genes: WP_009714919.1 or WP_009715634.1

62. Maltose transport via ABC system (MALTabc), EC 3.6.3.19
   ATP [cytosol] + H2O [cytosol] + Maltose [extracellular space] -> ADP [cytosol] + H+ [cytosol] + Maltose [cytosol] + Phosphate [cytosol]
   Genes: (WP_009716186.1 and WP_009718080.1 and WP_009718896.1) or (WP_009719883.1 and WP_009720457.1 and WP_009720458.1)

63. MALTHPabc
   ATP [cytosol] + H2O [cytosol] + Maltoheptaose [extracellular space] -> ADP [cytosol] + H+ [cytosol] + Maltoheptaose [cytosol] + Phosphate [cytosol]
   Genes: WP_009719883.1 and WP_009720457.1 and WP_009720458.1

64. L-methionine transport via ABC system (METabc)
   ATP [cytosol] + H2O [cytosol] + L-Methionine [extracellular space] -> ADP [cytosol] + H+ [cytosol] + L-Methionine [cytosol] + Phosphate [cytosol]
   Genes: (WP_009713741.1 and WP_009713742.1 and WP_039936901.1) or (WP_009713742.1 and WP_039936901.1 and WP_050799718.1)

65. Magnesium transport in/out via permease (no H+) (MGt5)
   Magnesium [extracellular space] -> Magnesium [cytosol]
   Genes: WP_009716692.1 or WP_039937715.1

66. Methanesulfonate transport via ABC system (MSO3abc)
   ATP [cytosol] + H2O [cytosol] + Methanesulfonate [extracellular space] -> ADP [cytosol] + H+ [cytosol] + Methanesulfonate [cytosol] + Phosphate [cytosol]
   Genes: WP_009713402.1 and WP_009720605.1 and WP_086015785.1

67. Sodium proton antiporter (H:NA is 2) (NAt3_2)
   Sodium [cytosol] + 2 H+ [extracellular space] -> 2 H+ [cytosol] + Sodium [extracellular space]
   Genes: WP_009716746.1

68. Nickel transport via ABC system (NIabc), EC 3.6.3.24
   ATP [cytosol] + H2O [cytosol] + Nickel [extracellular space] -> ADP [cytosol] + H+ [cytosol] + Nickel [cytosol] + Phosphate [cytosol]
   Genes: WP_009720072.1 or (WP_009713386.1 and WP_078510660.1)

69. O-antigen unit (O5) translocase (OAO5t3pp)
   H+ [periplasm] + Undecaprenyl diphosphate galactose-rhamnose-mannose-abequose-acetyl [cytosol] -> H+ [cytosol] + Undecaprenyl diphosphate galactose-rhamnose-mannose-abequose-acetyl [periplasm]

70. O-antigen unit (O5) translocase (OAO5t3ex)
   Undecaprenyl diphosphate galactose-rhamnose-mannose-abequose-acetyl [periplasm] -> Undecaprenyl diphosphate galactose-rhamnose-mannose-abequose-acetyl [extracellular space]

71. Pdima translocase (PDIMAT)
   Phthiocerol dimycocerosate A (Mtb) [cytosol] -> Phthiocerol dimycocerosate A (Mtb) [extracellular space]

72. Phosphate transport via ABC system (PIabc), EC 3.6.3.27
   ATP [cytosol] + H2O [cytosol] + Phosphate [extracellular space] -> ADP [cytosol] + H+ [cytosol] + 2 Phosphate [cytosol]
   Genes: WP_009716138.1

73. L-proline transport via ABC system (PROabc)
   ATP [cytosol] + H2O [cytosol] + L-Proline [extracellular space] -> ADP [cytosol] + H+ [cytosol] + Phosphate [cytosol] + L-Proline [cytosol]
   Genes: WP_009717353.1 and WP_009717355.1 and WP_009717356.1 and WP_039938774.1

74. Putrescine transport via ABC system (PTRCabc), EC 3.6.3.31
   ATP [cytosol] + H2O [cytosol] + Putrescine [extracellular space] -> ADP [cytosol] + H+ [cytosol] + Phosphate [cytosol] + Putrescine [cytosol]
   Genes: (WP_009713225.1 and WP_009713226.1 and WP_009713227.1 and WP_009713228.1) or (WP_009714700.1 and WP_009721074.1 and WP_009721075.1 and WP_009721076.1) or (WP_009714701.1 and WP_009721075.1 and WP_009721076.1 and WP_009721077.1)

75. Agmatine/putrescine antiporter (periplasm) (AGMPTRCtpp)
   Putrescine [cytosol] + Agmatine [periplasm] <-> Agmatine [cytosol] + Putrescine [periplasm]
   Genes: WP_009720283.1

76. Raffinose transport in via proton symport (RAFFINt2)
   H+ [extracellular space] + Raffinose [extracellular space] -> H+ [cytosol] + Raffinose [cytosol]

77. SKMt2
   H+ [extracellular space] + Shikimate [extracellular space] <-> H+ [cytosol] + Shikimate [cytosol]
   Genes: WP_039936210.1

78. Sulfate transport in via proton symport (SO4t2)
   H+ [extracellular space] + Sulfate [extracellular space] -> H+ [cytosol] + Sulfate [cytosol]
   Genes: WP_009719594.1

79. Spermidine transport via ABC system (SPMDabc), EC 3.6.3.31
   ATP [cytosol] + H2O [cytosol] + Spermidine [extracellular space] -> ADP [cytosol] + H+ [cytosol] + Phosphate [cytosol] + Spermidine [cytosol]
   Genes: (WP_009713225.1 and WP_009713226.1 and WP_009713227.1 and WP_009713228.1) or (WP_009714700.1 and WP_009721074.1 and WP_009721075.1 and WP_009721076.1)

80. Sulfur diffusion (St)
   Sulfur [extracellular space] <-> Sulfur [cytosol]
   Genes: none (spontaneous)

81. Sulfoacetate transport via ABC system (SULAabc)
   ATP [cytosol] + H2O [cytosol] + Sulfoacetate [extracellular space] -> ADP [cytosol] + H+ [cytosol] + Phosphate [cytosol] + Sulfoacetate [cytosol]
   Genes: WP_009713402.1 and WP_009720605.1 and WP_086015785.1

82. Tartrate/succinate antiporter (TARTRt7)
   Succinate [cytosol] + L-tartrate [extracellular space] <-> L-tartrate [cytosol] + Succinate [extracellular space]

83. Taurine transport via ABC system (TAURabc), EC 3.6.3.36
   ATP [cytosol] + H2O [cytosol] + Taurine [extracellular space] -> ADP [cytosol] + H+ [cytosol] + Phosphate [cytosol] + Taurine [cytosol]
   Genes: WP_009713402.1 and WP_009720605.1 and WP_086015785.1

84. L threonine reversible transport via proton symport (THRt2r)
   H+ [extracellular space] + L-Threonine [extracellular space] <-> H+ [cytosol] + L-Threonine [cytosol]
   Genes: WP_009716863.1

85. Trehalose  transport via ABC system (TREabc)
   ATP [cytosol] + H2O [cytosol] + Trehalose [extracellular space] -> ADP [cytosol] + H+ [cytosol] + Phosphate [cytosol] + Trehalose [cytosol]
   Genes: WP_009719883.1 and WP_009720457.1 and WP_009720458.1

86. Uracil transport in via proton symport (URAt2)
   H+ [extracellular space] + Uracil [extracellular space] -> H+ [cytosol] + Uracil [cytosol]
   Genes: WP_009712825.1 or WP_039936827.1

87. Urate permease (URATEt_1)
   H+ [extracellular space] + Urate [extracellular space] <-> H+ [cytosol] + Urate [cytosol]

88. Xylotriose ABC transport (XYL3abc)
   ATP [cytosol] + H2O [cytosol] + Xylotriose [extracellular space] -> ADP [cytosol] + H+ [cytosol] + Phosphate [cytosol] + Xylotriose [cytosol]

89. D-xylose transport via ABC system (XYLabc)
   ATP [cytosol] + H2O [cytosol] + D-Xylose [extracellular space] -> ADP [cytosol] + H+ [cytosol] + Phosphate [cytosol] + D-Xylose [cytosol]
   Genes: (WP_009713507.1 and WP_009719164.1 and WP_086015887.1) or (WP_009718230.1 and WP_009718231.1 and WP_009718232.1) or (WP_009719883.1 and WP_009720457.1 and WP_009720458.1)

90. Oligo-xylan ABC transport (XYLANabc)
   ATP [cytosol] + H2O [cytosol] + Xylan (4 backbone units, 1 glcur side chain) [extracellular space] -> ADP [cytosol] + H+ [cytosol] + Phosphate [cytosol] + Xylan (4 backbone units, 1 glcur side chain) [cytosol]

91. Xylobiose ABC transport (XYLBabc)
   ATP [cytosol] + H2O [cytosol] + Xylobiose [extracellular space] -> ADP [cytosol] + H+ [cytosol] + Phosphate [cytosol] + Xylobiose [cytosol]

92. D-xylose transport in via proton symport (XYLt2)
   H+ [extracellular space] + D-Xylose [extracellular space] -> H+ [cytosol] + D-Xylose [cytosol]
   Genes: WP_009718857.1 or WP_009720390.1 or WP_039940403.1

93. Copper transport via ABC system (Cuabc), EC 3.6.3.4
   ATP [cytosol] + H2O [cytosol] + Cu2+ [extracellular space] -> ADP [cytosol] + Cu2+ [cytosol] + H+ [cytosol] + Phosphate [cytosol]
   Genes: WP_009717796.1

94. Copper export via ATPase (Cut1), EC 3.6.3.4
   ATP [cytosol] + Cu2+ [cytosol] + H2O [cytosol] -> ADP [cytosol] + H+ [cytosol] + Phosphate [cytosol] + Cu2+ [extracellular space]
   Genes: WP_009716568.1 or WP_009717796.1

95. Potassium transport via uniport (facilitated diffusion) (Kt1)
   Potassium [extracellular space] -> Potassium [cytosol]
   Genes: WP_009716429.1

96. NAKtr
   Potassium [cytosol] + Sodium [extracellular space] -> Sodium [cytosol] + Potassium [extracellular space]
   Genes: WP_009716723.1

97. Zinc transport out via antiport (ZN2t4)
   Zinc [cytosol] + H+ [extracellular space] + Potassium [extracellular space] -> H+ [cytosol] + Potassium [cytosol] + Zinc [extracellular space]
   Genes: WP_009713886.1

98. Zinc transport via ABC system (ZNabc), EC 3.6.3.5
   ATP [cytosol] + H2O [cytosol] + Zinc [extracellular space] -> ADP [cytosol] + H+ [cytosol] + Phosphate [cytosol] + Zinc [cytosol]
   Genes: (WP_009713892.1 and WP_009718030.1 and WP_039939041.1) or (WP_009718030.1 and WP_009719242.1 and WP_039938717.1)

99. D-ribose transport via ABC system (RIBabc), EC 3.6.3.17
   ATP [cytosol] + H2O [cytosol] + D-Ribose [extracellular space] -> ADP [cytosol] + H+ [cytosol] + Phosphate [cytosol] + D-Ribose [cytosol]
   Genes: (WP_009717789.1 and WP_009717791.1 and WP_050800359.1) or (WP_009719883.1 and WP_009720457.1 and WP_009720458.1) or (WP_009713507.1 and WP_009717789.1 and WP_009717791.1 and WP_086015887.1)

100. D ribose transport out via ABC system (RIBabc1)
   ATP [cytosol] + H2O [cytosol] + D-Ribose [cytosol] -> ADP [cytosol] + H+ [cytosol] + Phosphate [cytosol] + D-Ribose [extracellular space]
   Genes: WP_009717789.1 and WP_009717791.1 and WP_050800359.1